NAD(+) biosynthesis in Calocera viscosa TUFC12733

Class: Cofactor biosynthesis. Proteins placed by automatic annotation (unreviewed entries).

Sub-pathway: nicotinate D-ribonucleotide from nicotinate
Step 1 of 1: nicotinate phosphoribosyltransferase (EC 6.3.4.21). Genes: CALVIDRAFT_537072 (A0A167MHZ2)
  5-phospho-alpha-D-ribose 1-diphosphate + nicotinate + ATP + H2O = nicotinate beta-D-ribonucleotide + ADP + phosphate + diphosphate [RHEA:36163]

Sub-pathway: quinolinate from L-kynurenine
Step 1 of 3: kynurenine 3-monooxygenase (EC 1.14.13.9). Genes: BNA4 (CALVIDRAFT_569492, A0A167FX54)
  L-kynurenine + NADPH + O2 + H(+) = 3-hydroxy-L-kynurenine + NADP(+) + H2O [RHEA:20545]
Step 2 of 3: kynureninase (EC 3.7.1.3). Genes: BNA5 (CALVIDRAFT_551713, A0A167FX50)
  L-kynurenine + H2O = anthranilate + L-alanine + H(+) [RHEA:16813]
  3-hydroxy-L-kynurenine + H2O = 3-hydroxyanthranilate + L-alanine + H(+) [RHEA:25143]
Step 3 of 3: 3-hydroxyanthranilate 3,4-dioxygenase (EC 1.13.11.6). Genes: BNA1 (CALVIDRAFT_544545, A0A167PR02)
  3-hydroxyanthranilate + O2 = (2Z,4Z)-2-amino-3-carboxymuconate 6-semialdehyde [RHEA:17953]

Sub-pathway: nicotinate D-ribonucleotide from quinolinate
Step 1 of 1: nicotinate-nucleotide diphosphorylase (carboxylating) (EC 2.4.2.19). Genes: CALVIDRAFT_493456 (A0A167RJW0)
  nicotinate beta-D-ribonucleotide + CO2 + diphosphate = quinolinate + 5-phospho-alpha-D-ribose 1-diphosphate + 2 H(+) [RHEA:12733]

Sub-pathway: deamido-NAD(+) from nicotinate D-ribonucleotide
Step 1 of 1: nicotinate-nucleotide adenylyltransferase (EC 2.7.7.18); nicotinamide-nucleotide adenylyltransferase (EC 2.7.7.1). Genes: CALVIDRAFT_592405 (A0A167PKT3)
  nicotinate beta-D-ribonucleotide + ATP + H(+) = deamido-NAD(+) + diphosphate [RHEA:22860]
  beta-nicotinamide D-ribonucleotide + ATP + H(+) = diphosphate + NAD(+) [RHEA:21360]

Sub-pathway: NAD(+) from deamido-NAD(+) (L-Gln route)
Step 1 of 1: NAD(+) synthase (glutamine-hydrolyzing) (EC 6.3.5.1). Genes: CALVIDRAFT_551700 (A0A167FZC7), CALVIDRAFT_532301 (A0A167S316)
  deamido-NAD(+) + L-glutamine + ATP + H2O = L-glutamate + AMP + diphosphate + NAD(+) + H(+) [RHEA:24384]
